Organism: Quercus lobata
Source: MapMan bin assignment (PLAZA 5.0)

Genes assigned to this bin (1):
- LOC115994791 (ubiquitin carboxyl-terminal hydrolase 3)

MapMan bin: Protein homeostasis > ubiquitin-proteasome system > ubiquitin-fold protein deconjugation > ubiquitin deconjugation > UBP deubiquitinase activities > deubiquitinase (UBP3-4)
Identifier: 19.2.3.1.1.2
Parent bin: Protein homeostasis > ubiquitin-proteasome system > ubiquitin-fold protein deconjugation > ubiquitin deconjugation > UBP deubiquitinase activities
